RNA biosynthesis > RNA polymerase II-dependent transcription > transcription co-activation > MEDIATOR complex > middle module > component MED10
Utricularia gibba, MapMan bin assignment (PLAZA 5.0)

Identifier: 15.3.4.4.2.4
Parent bin: RNA biosynthesis > RNA polymerase II-dependent transcription > transcription co-activation > MEDIATOR complex > middle module

Genes assigned to this bin (2):
- unitig_21.g20890
- unitig_744.g24303
